Organism: Rattus norvegicus (translated from human by orthology)
Evidence: text mining, prediction, high-throughput screens or automatic expansion of pathway diagrams; not curated as such by hand

Text-mined or predicted regulation:
- Transcription factors without a cited paper, each regulates transcription of [this gene product]: A6JL60 [ENCODE-proximal]; Egr1, Esr1, Fos, Gata2, Spi1, Tfap2c [PAZAR, DoRothEA confidence D]

Target: A6JDZ1
Identifier: A6JDZ1